Organism: Phaeovulum vinaykumarii. Proteins placed by automatic annotation (unreviewed entries).

Other members. Genes: acpP (SAMN05421795_103154, A0A1N7LKB0)

Pathway: KDO(2)-lipid A biosynthesis (glycolipid biosynthesis) in Phaeovulum vinaykumarii.
